TRNA-queuosine biosynthesis in Pseudomonas syringae pv. tomato str. DC3000

Class: tRNA modification. Proteins placed by automatic annotation (unreviewed entries).

Member: epoxyqueuosine reductase (EC 1.17.99.6). Genes: queG (PSPTO_4948, Q87VI8)
  epoxyqueuosine(34) in tRNA + AH2 = queuosine(34) in tRNA + A + H2O [RHEA:32159]
